# Spliceosome - Tauraco erythrolophus (red-crested turaco)
KEGG pathway teo03040
Organism: Tauraco erythrolophus (red-crested turaco) (Eukaryotes > Animals > Birds > other Neoaves)
The steps and any description are KEGG's general ones. This genome's genes are matched to them by orthology.
Only part of this genome's gene assignments is listed here.
Class: Genetic Information Processing > Transcription

## Genes
  HSPA8 (104382507): heat shock cognate 71 kDa protein isoform X1 [K03283]
  SNW1 (104379285): SNW domain-containing protein 1 [K06063]
  PPIE (104383373): peptidyl-prolyl cis-trans isomerase E [K09564; EC 5.2.1.8]
  PPIH (104381837): peptidyl-prolyl cis-trans isomerase H [K09567; EC 5.2.1.8]
  PRPF19 (104376922): pre-mRNA-processing factor 19 [K10599; EC 2.3.2.27]
  SNRPB (104371184): small nuclear ribonucleoprotein-associated proteins B and B' [K11086]
  SNRPD1 (104373477): small nuclear ribonucleoprotein Sm D1 isoform X1 [K11087]
  SNRPD3 (104378912): small nuclear ribonucleoprotein Sm D3 [K11088]
  SNRPA1 (104369729): U2 small nuclear ribonucleoprotein A' [K11092]
  SNRPB2 (104373715): U2 small nuclear ribonucleoprotein B'' [K11094]
  SNRPC (104369807): U1 small nuclear ribonucleoprotein C [K11095]
  SNRPG (104380515): small nuclear ribonucleoprotein G [K11099]
  LSM3 (104381289): U6 snRNA-associated Sm-like protein LSm3 [K12622]
  LSM4 (104380866): U6 snRNA-associated Sm-like protein LSm4 [K12623]
  LSM6 (104381262): U6 snRNA-associated Sm-like protein LSm6 [K12625]
  LSM7 (104371297): U6 snRNA-associated Sm-like protein LSm7 [K12626]
  LSM8 (104383579): U6 snRNA-associated Sm-like protein LSm8 [K12627]
  PRPF4 (104374345): U4/U6 small nuclear ribonucleoprotein PRP4 [K12662]
  HNRNPA3 (104376933): heterogeneous nuclear ribonucleoprotein A1/A3 [K12741]
  DDX46 (104370067): probable ATP-dependent RNA helicase DDX46 [K12811; EC 5.6.2.7]
  DHX38 (104381612): pre-mRNA-splicing factor ATP-dependent RNA helicase PRP16 [K12815; EC 5.6.2.6]
  CDC40 (104384052): pre-mRNA-processing factor 17 [K12816]
  PRPF18 (104381051): pre-mRNA-splicing factor 18 [K12817]
  DHX8 (104374309): ATP-dependent RNA helicase DHX8 [K12818; EC 5.6.2.6]
  SLU7 (104378000): pre-mRNA-processing factor SLU7 [K12819]
  DHX15 (104384148): putative pre-mRNA-splicing factor ATP-dependent RNA helicase DHX15 [K12820; EC 5.6.2.6]
  PRPF40A (104369963): pre-mRNA-processing factor 40 [K12821]
  RBM25 (104379714): RNA-binding protein 25 [K12822]
  DDX5 (104376215): probable ATP-dependent RNA helicase DDX5 [K12823; EC 5.6.2.7]
  TCERG1 (104376396): transcription elongation regulator 1 [K12824]
  SF3A1 (104374764): splicing factor 3A subunit 1 [K12825]
  SF3A3 (104380479): splicing factor 3A subunit 3 [K12827]
  SF3B1 (104370041): LOW QUALITY PROTEIN: splicing factor 3B subunit 1 [K12828]
  SF3B3 (104379574): splicing factor 3B subunit 3 [K12830]
  SF3B4 (104377256): splicing factor 3B subunit 4 [K12831]
  SF3B6 (104371090): pre-mRNA branch site protein p14 [K12833]
  PHF5A (104381191): PHD finger-like domain-containing protein 5A [K12834]
  DDX42 (104381859): LOW QUALITY PROTEIN: ATP-dependent RNA helicase DDX42 [K12835; EC 5.6.2.7]
  U2AF1 (104371181): splicing factor U2AF 35 kDa subunit [K12836]
  PUF60 (104372460): poly(U)-binding-splicing factor PUF60 [K12838]
  SMNDC1 (104382732): survival of motor neuron-related-splicing factor 30 [K12839]
  RBM17 (104376393): splicing factor 45 [K12840]
  CHERP (104371680): calcium homeostasis endoplasmic reticulum protein [K12841]
  U2SURP (104372438): U2-associated protein SR140 [K12842]
  PRPF3 (104375086): U4/U6 small nuclear ribonucleoprotein PRP3 [K12843]
  SNU13 (104371152): U4/U6 small nuclear ribonucleoprotein SNU13 [K12845]
  SNRNP27 (104374363): U4/U6.U5 tri-snRNP-associated protein 3 [K12846]
  PRPF38A (104370472): pre-mRNA-splicing factor 38A [K12849]
  PRPF38B (104375747): pre-mRNA-splicing factor 38B [K12850]
  EFTUD2 (104379644): 116 kDa U5 small nuclear ribonucleoprotein component [K12852]
  SNRNP200 (104380809): U5 small nuclear ribonucleoprotein 200 kDa helicase [K12854; EC 5.6.2.6]
  PRPF6 (104379825): pre-mRNA-processing factor 6 [K12855]
  PRPF8 (104369737): pre-mRNA-processing factor 8 [K12856]
  SNRNP40 (104382054): Prp8 binding protein [K12857]
  TXNL4A (104369747): U5 snRNP protein, DIM1 family [K12859]
  CDC5L (104372356): pre-mRNA-splicing factor CDC5/CEF1 [K12860]
  BCAS2 (104371760): pre-mRNA-splicing factor SPF27 [K12861]
  PLRG1 (104384090): pleiotropic regulator 1 [K12862]
  CTNNBL1 (104372758): beta-catenin-like protein 1 [K12864]
  WBP11 (104381124): WW domain-binding protein 11 [K12866]
  SYF2 (104370037): pre-mRNA-splicing factor SYF2 [K12868]
  CRNKL1 (104378770): crooked neck-like protein 1 [K12869]
  ISY1 (104371180): pre-mRNA-splicing factor ISY1 [K12870]
  CCDC12 (104374697): coiled-coil domain-containing protein 12 [K12871]
  RBM22 (104384145): pre-mRNA-splicing factor RBM22/SLT11 [K12872]
  BUD31 (104371155): bud site selection protein 31 [K12873]
  AQR (104373359): intron-binding protein aquarius [K12874]
  MAGOH (104370724): protein mago nashi [K12877]
  THOC1 (104378599): THO complex subunit 1 [K12878]
  THOC2 (104372058): THO complex subunit 2 [K12879]
  THOC3 (104372160): THO complex subunit 3 [K12880]
  NCBP1 (104382605): nuclear cap-binding protein subunit 1 [K12882]
  NCBP2 (104370896): nuclear cap-binding protein subunit 2 [K12883]
  NCBP2 (104377772): nuclear cap-binding protein subunit 2 [K12883]
  RBMX (104378742): heterogeneous nuclear ribonucleoprotein G [K12885]
  HNRNPM (104377845): heterogeneous nuclear ribonucleoprotein M [K12887]
  HNRNPU (104383038): heterogeneous nuclear ribonucleoprotein U [K12888]
  SRSF3 (104377360): serine/arginine-rich splicing factor 3 [K12892]
  SRSF6 (104371351): LOW QUALITY PROTEIN: serine/arginine-rich splicing factor 6-like [K12893]
  104372461: serine/arginine-rich splicing factor 5-like isoform X1 [K12893]
  SRSF5 (104376821): serine/arginine-rich splicing factor 5 [K12893]
  TRA2B (104371318): transformer-2 protein [K12897]
  TRA2A (104382862): transformer-2 protein [K12897]
  SRSF10 (104371818): serine/arginine-rich splicing factor 10 [K12900]
  EIF4A3 (104384606): eukaryotic initiation factor 4A-III [K13025; EC 5.6.2.7]
  BUD13 (104377545): pre-mRNA-splicing factor CWC26 [K13106]
  RBMX2 (104382303): RNA-binding motif protein, X-linked 2 [K13107]
  SNIP1 (104370429): smad nuclear-interacting protein 1 [K13108]
  THOC5 (104372797): THO complex subunit 5 [K13174]
  THOC7 (104374659): THO complex subunit 7 [K13176]
  CASC3 (104381192): protein CASC3 [K14323]
  CWC25 (104382171): pre-mRNA-splicing factor CWC25 [K28450]
  YJU2 (104376170): splicing factor YJU2 [K28527]
